MapMan bin: RNA biosynthesis > DNA-dependent RNA polymerase (Pol) complexes > Pol I catalytic components > subunit 1
Species: Triticum turgidum
Database: MapMan bin assignment (PLAZA 5.0)
Identifier: 15.1.1.1
Parent bin: RNA biosynthesis > DNA-dependent RNA polymerase (Pol) complexes > Pol I catalytic components

Genes assigned to this bin (1):
- TRITD4Av1G220860
